L-methionine biosynthesis via salvage pathway in Halalkalibaculum roseum

Class: Amino-acid biosynthesis. Proteins placed by automatic annotation (unreviewed entries).

Sub-pathway: L-methionine from S-methyl-5-thio-alpha-D-ribose 1-phosphate
Step 1 of 6: S-methyl-5-thioribose-1-phosphate isomerase (EC 5.3.1.23). Genes: mtnA (G3570_10795, A0A6M1TA88)
  5-(methylsulfanyl)-alpha-D-ribose 1-phosphate = 5-(methylsulfanyl)-D-ribulose 1-phosphate [RHEA:19989]
